Other glycan degradation - Remersonia thermophila
KEGG pathway rthe00511
Organism: Remersonia thermophila (Eukaryotes > Fungi > Ascomycetes > Sordariomycetes)
Projected from a reference pathway through KEGG orthologs, so not all of it need apply to this organism.
Class: Metabolism > Glycan biosynthesis and metabolism

Genes:
* VTJ83DRAFT_749 (98128961): beta-galactosidase [K01190; EC 3.2.1.23]
* VTJ83DRAFT_2318 (98123219): alpha-mannosidase [K01191; EC 3.2.1.24]
* VTJ83DRAFT_171 (98122543): beta-mannosidase [K01192; EC 3.2.1.25]
* VTJ83DRAFT_6088 (98127404): N4-(beta-N-acetylglucosaminyl)-L-asparaginase [K01444; EC 3.5.1.26]
* VTJ83DRAFT_491 (98126095): hexosaminidase [K12373; EC 3.2.1.52]
